Clusters of the STRING functional association network
Organism: Gallus gallus
Each line gives the genes, then the name.

FBF1, HAUS8, CEP89, ODF2, SASS6, CEP63, PCNT, CEP164, CETN1, HAUS2, TTBK2, CEP128, CEP70, NIN, POC5, HAUS6, OFD1, CENPJ, CEP57, CEP83, TA3, CEP135, WTIP, CETN2, CROCC, CEP170, ENSGALP00000050097, CNTRL, POC1B, CEP192, SPICE1, LOC101751348, LOC112531360, CEP120, HAUS1, HAUS3, SCLT1, SFI1, PCM1, ENSGALP00000072738, ENSGALP00000073123, TTBK2-2, STIL -> Mixed, incl. Loss of Nlp from mitotic centrosomes, and Ciliary transition fiber
FBF1, CEP89, ODF2, SASS6, CEP63, PCNT, CEP164, CETN1, TTBK2, CEP128, NIN, POC5, OFD1, CENPJ, CEP83, TA3, CEP135, CETN2, CEP170, ENSGALP00000050097, POC1B, CEP192, SPICE1, CEP120, SCLT1, SFI1, PCM1, ENSGALP00000073123, TTBK2-2, STIL -> Centriole
SASS6, PCNT, CETN1, NIN, POC5, CENPJ, CEP135, CETN2, POC1B, SPICE1, CEP120, SFI1, STIL -> Mixed, incl. Positive regulation of centriole replication, and Centriole replication
SASS6, PCNT, NIN, CENPJ, CEP135, CETN2, STIL -> Mixed, incl. T-complex protein 10 C-terminus, and Centrosome-templated microtubule nucleation
FBF1, CEP89, ODF2, CEP164, TTBK2, CEP128, OFD1, CEP83, TA3, CEP170, SCLT1, PCM1, TTBK2-2 -> Mixed, incl. Ciliary transition fiber, and Regulation of microtubule binding
FBF1, CEP89, CEP164, TTBK2, CEP83, SCLT1, TTBK2-2 -> Ciliary transition fiber, and Regulation of microtubule binding
LYRM2, SMIM8, MIPEP, SDHAF3, SDHAF2, SDHAF4, LYRM9, LYRM1, ETFRF1, LYRM7 -> Complex1_LYR-like, and Complex 1 protein (LYR family)
HAUS8, HAUS2, CEP70, HAUS6, CEP57, WTIP, LOC101751348, LOC112531360, HAUS1, HAUS3 -> HAUS complex, and Centrosome localisation domain of Cep57
HAUS8, HAUS2, HAUS6, LOC112531360, HAUS1 -> HAUS complex
LYRM2, LYRM9, LYRM1, ETFRF1, LYRM7 -> Complex 1 protein (LYR family), and Complex1_LYR-like
LRRC45, ANKRD26, C2CD3, HYLS1, ENSGALP00000071388 -> Centriole elongation, and Regulation of neuron maturation
CRYGN, TBCCD1, CEP76, WDR86, HOOK2 -> Mixed, incl. Tubulin binding cofactor C-like domain, and HOOK protein coiled-coil region
CCDC13, CCDC18, SDCCAG8, CEP126, CCDC14, CCDC12, ENSGALP00000066121, MAP7D3, MAPRE3, ANK2, CCDC66, KIAA0753, CEP131 -> Mixed, incl. Protein localization to centrosome, and EB1-like C-terminal motif
CCDC18, SDCCAG8, CEP126, CCDC14, CCDC12, KIAA0753, CEP131 -> Mixed, incl. Protein localization to centrosome, and post-mRNA release spliceosomal complex
PDCL, SNCG, TLNRD1, TUBGCP4, EXOC3L4, STYK1, TUBGCP3, MZT1, TUBGCP2, MESDC2, TUBG1, ENSGALP00000050074, CDK5RAP2, TUBGCP5, TUBD1, TUBGCP6, NEDD1, RAB34, FAM169B, KCNH6, MZT2B, TOPAZ1, ENSGALP00000071576 -> Mixed, incl. Gamma-tubulin complex, and Spermatocyte division
PDCL, TLNRD1, TUBGCP4, TUBGCP3, MZT1, TUBGCP2, MESDC2, TUBG1, ENSGALP00000050074, CDK5RAP2, TUBGCP5, TUBD1, TUBGCP6, NEDD1, RAB34, FAM169B, MZT2B -> Gamma-tubulin complex, and Phosducin
TUBGCP4, TUBGCP3, MZT1, TUBGCP2, TUBG1, ENSGALP00000050074, CDK5RAP2, TUBGCP5, TUBGCP6, NEDD1, FAM169B, MZT2B -> Gamma-tubulin complex
TUBGCP4, TUBGCP3, MZT1, TUBGCP2, TUBG1, TUBGCP5, TUBGCP6 -> Equatorial microtubule organizing center, and Microtubule nucleation by microtubule organizing center
PDCL, TLNRD1, MESDC2, TUBD1, RAB34 -> Mixed, incl. Phosducin, and Low-density lipoprotein particle receptor binding
SNCG, EXOC3L4, STYK1, KCNH6, TOPAZ1, ENSGALP00000071576 -> Mixed, incl. Spermatocyte division, and Synuclein
RFX5, CIITA, DPCD, MAB21L3, ANKRA2, LOC430303, CCNO, GMNC, RFX7, FOXJ1, IKZF5, TRPS1, RFXANK, BBOF1, LARP6L, NFYC, CCDC78, DEUP1, RFX4, RFXAP, ENSGALP00000069551, ENSGALP00000069830, RFX3, NFYA, NFYB, ENSGALP00000071435, RFX2 -> Mixed, incl. RFX DNA-binding domain, and CCAAT-binding factor complex
RFX5, CIITA, TRPS1, RFXANK, NFYC, RFXAP, ENSGALP00000069551, ENSGALP00000069830, NFYA, NFYB, ENSGALP00000071435 -> Mixed, incl. CCAAT-binding factor complex, and RFX DNA-binding domain
RFX5, CIITA, RFXANK, RFXAP, ENSGALP00000069830 -> Negative regulation of viral life cycle, and RFX DNA-binding domain
DPCD, MAB21L3, CCNO, GMNC, FOXJ1, BBOF1, LARP6L, CCDC78, DEUP1, RFX4, RFX3, RFX2 -> Mixed, incl. Multi-ciliated epithelial cell differentiation, and RFX1 transcription activation region
DPCD, CCNO, FOXJ1, BBOF1, CCDC78, DEUP1, RFX3 -> Mixed, incl. Multi-ciliated epithelial cell differentiation, and RFX-like DNA-binding protein
MAB21L3, GMNC, LARP6L, RFX4, RFX2 -> Mixed, incl. RFX1 transcription activation region      , and SUZ-C motif
AQP7, AQP3, MLPH, NOL8, AQP1, AQP12A, SLC9A5, DESI2, SIVA1, RHBG, ZDHHC23, LOC769486, LOC425795, RTKN2, SLC14A2, TOX2, AQP5, AQP2, MIP, ALKAL2, AQP9, AQP11, LOC100859756, SBNO2, LOC100859616, LOC425362, SLC14A2-2, RSPH3, SULT6B1, LOC100859722, AQP8, LOC100859657, LOC100857367, LSM7, ENSGALP00000067622, LOC431316, NANP, SPTBN5, LOC100857297, LOC110231148, LOC431317, LOC100859790, LOC107055104, EDCH3, LOC100859586, ARHGEF28, LOC426912 -> Mixed, incl. Water channel activity, and Keratin
MLPH, NOL8, SIVA1, ZDHHC23, LOC769486, RTKN2, TOX2, LOC100859756, SBNO2, LOC100859616, LOC425362, SULT6B1, LOC100859722, LOC100859657, LOC100857367, LOC431316, SPTBN5, LOC100857297, LOC110231148, LOC431317, LOC100859790, LOC107055104, EDCH3, LOC100859586, ARHGEF28, LOC426912 -> Mixed, incl. Keratin, and Keratin
MLPH, SIVA1, LOC769486, RTKN2, TOX2, LOC100859756, LOC100859616, LOC425362, LOC100859722, LOC100859657, LOC100857367, LOC431316, LOC100857297, LOC110231148, LOC431317, LOC100859790, LOC107055104, EDCH3, LOC100859586, LOC426912 -> Mixed, incl. Keratin, and Rab effector MyRIP/melanophilin C-terminus
MLPH, LOC769486, TOX2, LOC100859756, LOC100859616, LOC425362, LOC100859722, LOC100859657, LOC431316, LOC100857297, LOC110231148, LOC100859790, LOC107055104, EDCH3, LOC426912 -> Mixed, incl. Keratin, and Rab effector MyRIP/melanophilin C-terminus
MLPH, LOC769486, LOC100859756, LOC425362, LOC100859722, LOC100859657, LOC110231148, LOC107055104, EDCH3, LOC426912 -> Mixed, incl. Keratin, and Rab effector MyRIP/melanophilin C-terminus
MLPH, LOC100859756, LOC100859722, LOC110231148, EDCH3 -> Mixed, incl. Rab effector MyRIP/melanophilin C-terminus, and Keratin
NOL8, ZDHHC23, SBNO2, SULT6B1, SPTBN5, ARHGEF28 -> Mixed, incl. Protein strawberry notch, and Protein localization to nucleolus
AQP7, AQP3, AQP1, AQP12A, SLC9A5, DESI2, RHBG, LOC425795, SLC14A2, AQP5, AQP2, MIP, ALKAL2, AQP9, AQP11, SLC14A2-2, RSPH3, AQP8, LSM7, ENSGALP00000067622, NANP -> Mixed, incl. Water channel activity, and Urea transporter
AQP7, AQP3, AQP1, AQP12A, RHBG, SLC14A2, AQP5, AQP2, MIP, ALKAL2, AQP9, AQP11, SLC14A2-2, AQP8, ENSGALP00000067622 -> Major intrinsic protein, and Urea transporter
AQP7, AQP3, AQP1, AQP12A, AQP5, AQP2, MIP, AQP9, AQP11, AQP8 -> Major intrinsic protein
AQP7, AQP12A, MIP, AQP11, AQP8 -> Major intrinsic protein
SMDT1, MCUB, MCUR1, ITGBL1, MAIP1, MCU, MICU3, MAP7, MICU1, MICU2 -> Calcium import into the mitochondrion
SLC9A5, DESI2, LOC425795, RSPH3, LSM7, NANP -> Mixed, incl. Cellularization, and N-acetylglucosamine biosynthetic process
COTL1, E1BSL6_CHICK, ZDHHC7, SFT2D3, JPH3, JPH1, EFEMP1, GAS7, ECHDC3, LOC107054877, ENSGALP00000073021, JPH2 -> Mixed, incl. Possible plasma membrane-binding motif in junctophilins, PIP-5-kinases and protein kinases., and Complement Clr-like EGF domain
